beta-Alanine metabolism - Halovivax ruber
KEGG pathway hru00410
Organism: Halovivax ruber (Prokaryotes > Archaea > Methanobacteriota > Halovivax)
Genes are placed on KEGG's reference pathway by orthology. The organism may not use every step.
Class: Metabolism > Metabolism of other amino acids

Reactions:
  beta-Alanine <=> 3-Oxopropanoate. beta-Alanine + 2-Oxoglutarate <=> 3-Oxopropanoate + L-Glutamate (R00908, EC 2.6.1.19). Catalysed by 4-aminobutyrate aminotransferase: Halru_1791.
  beta-Alanine => D-4'-Phosphopantothenate. ATP + (R)-4-Phosphopantoate + beta-Alanine <=> AMP + Diphosphate + D-4'-Phosphopantothenate (R09379, EC 6.3.2.36). Catalysed by 4-phosphopantoate---beta-alanine ligase: Halru_1152.
  L-Aspartate => beta-Alanine. L-Aspartate <=> beta-Alanine + CO2 (R00489, EC 4.1.1.11). Catalysed by tyrosine decarboxylase / aspartate 1-decarboxylase: Halru_1120.
  3-Aminopropanal => beta-Alanine. 3-Aminopropanal + NAD+ + H2O <=> beta-Alanine + NADH + H+ (R00904, EC 1.2.1.3). Catalysed by aldehyde dehydrogenase (NAD+): Halru_1263, Halru_3145, Halru_1057.
  4-Aminobutyraldehyde => 4-Aminobutanoate. 4-Aminobutyraldehyde + NAD+ + H2O <=> 4-Aminobutanoate + NADH + H+ (R02549, EC 1.2.1.3). Catalysed by aldehyde dehydrogenase (NAD+): Halru_1263, Halru_3145, Halru_1057.
